Pyruvate fermentation to lactate in Peptoniphilus faecalis

Class: Fermentation. Proteins placed by automatic annotation (unreviewed entries).

Other members. Genes: BIV18_03965 (A0A1U7LZ92)
